Target: Fndc5
Organism: Rattus norvegicus (translated from human by orthology)
Evidence: text mining, prediction, high-throughput screens or automatic expansion of pathway diagrams; not curated as such by hand
Identifier: Q8K3V5
Protein name: Fibronectin type III domain-containing protein 5

Text-mined or predicted regulation:
- E2f4 regulates transcription of Fndc5 [PAZAR, DoRothEA confidence D; PMID 21247883]
- Transcription factors without a cited paper, each regulates transcription of Fndc5: A0A8I5ZMQ8 [ENCODE-proximal, HOCOMOCO, JASPAR, PAZAR, DoRothEA confidence C]; A6ILF7, Sp1 [ENCODE-distal]; Egr1 [JASPAR, PAZAR, DoRothEA confidence C]; Hnf4a, Tfap2c [PAZAR, DoRothEA confidence D]